AGORA2 Eggerthella lenta MR1n12: Cell wall biosynthesis
Organism: Eggerthella lenta MR1n12
60 reactions and 64 genes.

- CMP + 2 proton + Plasmenylethanolamine <=> 1-Alkenyl-2-acylglycerol + CDP-ethanolamine(1-) in the cytosol. R07384, encoded by Eggerthella_lenta_MR1n12.CDS.1144_CDS or Eggerthella_lenta_MR1n12.CDS.1144. MetaNetX MNXR17268.
- N-Acetyl-beta-D-mannosaminyl-1,4-N-acetyl-D- glucosaminyldiphosphoundecaprenol + 45 CDPglycerol <=> 45 CMP + 45 proton + Prenol-45n teichoic acid in the cytosol. CDP-glycerol polyglycerophosphate glycerophosphotransferase, encoded by (Eggerthella_lenta_MR1n12.CDS.748 or Eggerthella_lenta_MR1n12.CDS.748_CDS) and (Eggerthella_lenta_MR1n12.CDS.746 or Eggerthella_lenta_MR1n12.CDS.746_CDS). MetaNetX MNXR28650.
- 45 D-alanine + 45 ATP + Prenol-45n teichoic acid => 45 AMP + 45 Water + 45 Diphosphate + Prenol-45n teichoic acid-alanine substituted in the cytosol. D-alanine-polyphosphoribitol ligase, encoded by (Eggerthella_lenta_MR1n12.CDS.30_CDS or Eggerthella_lenta_MR1n12.CDS.30) and (Eggerthella_lenta_MR1n12.CDS.32_CDS or Eggerthella_lenta_MR1n12.CDS.32) and (Eggerthella_lenta_MR1n12.CDS.31_CDS or Eggerthella_lenta_MR1n12.CDS.31) and (Eggerthella_lenta_MR1n12.CDS.33_CDS or Eggerthella_lenta_MR1n12.CDS.33). MetaNetX MNXR28649.
- Peptidoglycan polymer (n-1 subunits) + Prenol-45n teichoic acid-alanine substituted <=> glycerol teichoic acid (n=45), linked, D-ala substituted + Undecaprenyl phosphate in the cytosol. Teichoic acid D-alanine substituted export, encoded by (Eggerthella_lenta_MR1n12.CDS.752_CDS or Eggerthella_lenta_MR1n12.CDS.752) and (Eggerthella_lenta_MR1n12.CDS.759 or Eggerthella_lenta_MR1n12.CDS.759_CDS or Eggerthella_lenta_MR1n12.CDS.751 or Eggerthella_lenta_MR1n12.CDS.751_CDS). MetaNetX MNXR28654.
- UDP-N-acetyl-alpha-D-glucosamine(2-) + Undecaprenyl phosphate => UMP + Undecaprenyl diphospho N-acetyl-glucosamine in the cytosol. UDP-N-acetylglucosamine:undecaprenylphosphate N-acetylglucosamine -1-phosphate transferase (EC 2.7.8.33), encoded by Eggerthella_lenta_MR1n12.CDS.754_CDS or Eggerthella_lenta_MR1n12.CDS.754. MetaNetX MNXR81467.
- Water + 30 UDP-N-acetyl-D-galactosamine(2-) + 30 UDPglucose <=> minor teichoic acid (acetylgalactosamine glucose phosphate, n=30) + 30 UDP + 30 UMP in the cytosol. Minor teichoic acid synthesis (n=30), no gene assigned. MetaNetX MNXR84311.
- 45 UDP-N-acetyl-D-galactosamine(2-) + 45 UDP-D-glucuronate <=> 45 proton + teichuronic acid (GlcA + GalNac, 45 repeating unit) + 45 UDP + 45 UMP in the cytosol. teichuronic acid n=45 unlinked GalNAc-GlcA repeated, encoded by unknown genes and (Eggerthella_lenta_MR1n12.CDS.624_CDS or Eggerthella_lenta_MR1n12.CDS.624) and unknown genes. MetaNetX MNXR67395.
- UDP-N-acetylmuramoyl-L-alanyl-gamma-D-glutamyl-L-lysyl-D-alanyl-D-alanine + Undecaprenyl phosphate => Undecaprenyl-diphospho-N-acetylmuramoyl-L-alanyl-gamma-D-glutamyl-L-lysyl-D-alanyl-D-alanine + UMP in the cytosol. phospho-N-acetylmuramoyl-pentapeptide-transferase (gamma-glutamate) (EC 2.7.8.13), encoded by Eggerthella_lenta_MR1n12.CDS.1144 or Eggerthella_lenta_MR1n12.CDS.1144_CDS. MetaNetX MNXR55822.
- Undecaprenyl-diphospho-N-acetylmuramoyl-L-alanyl-gamma-D-glutamyl-L-lysyl-D-alanyl-D-alanine + UDP-N-acetyl-alpha-D-glucosamine(2-) => proton + Undecaprenyl-diphospho-N-acetylmuramoyl-(N-acetylglucosamine)-L-alanyl-gamma-D-glutamyl-L-lysyl-D-alanyl-D-alanine + UDP in the cytosol. UDP-N-acetylglucosamine-N-acetylmuramyl-(pentapeptide)pyrophosphoryl-undecaprenol N-acetylglucosamine transferase (EC 2.4.1.227), encoded by Eggerthella_lenta_MR1n12.CDS.1141 or Eggerthella_lenta_MR1n12.CDS.1141_CDS. MetaNetX MNXR55984.
- ATP + Ammonium + Undecaprenyl-diphospho-N-acetylmuramoyl-(N-acetylglucosamine)-L-alanyl-gamma-D-glutamyl-L-lysyl-D-alanyl-D-alanine => ADP + proton + hydrogenphosphate + Undecaprenyl-diphospho-N-acetylmuramoyl-(N-acetylglucosamine)-L-alanyl-D-isoglutaminyl-L-lysyl-D-alanyl-D-alanine in the cytosol. glutamine synthetase (uaaGgla) (EC 6.3.1.2), encoded by Eggerthella_lenta_MR1n12.CDS.729_CDS or Eggerthella_lenta_MR1n12.CDS.729. MetaNetX MNXR83020.
- Undecaprenyl phosphate + UDP-N-acetylmuramoyl-L-alanyl-D-glutamyl-meso-2,6-diaminopimeloyl-D-alanyl-D-alanine => Undecaprenyl-diphospho-N-acetylmuramoyl-L-alanyl-D-glutamyl-meso-2,6-diaminopimeloyl-D-alanyl-D-alanine + UMP in the cytosol. phospho-N-acetylmuramoyl-pentapeptide-transferase (meso-2,6-diaminopimelate) (EC 2.7.8.13), encoded by Eggerthella_lenta_MR1n12.CDS.1144 or Eggerthella_lenta_MR1n12.CDS.1144_CDS. MetaNetX MNXR4101.
- UDP-N-acetyl-alpha-D-glucosamine(2-) + Undecaprenyl-diphospho-N-acetylmuramoyl-L-alanyl-D-glutamyl-meso-2,6-diaminopimeloyl-D-alanyl-D-alanine => proton + Undecaprenyl-diphospho-N-acetylmuramoyl-(N-acetylglucosamine)-L-ala-D-glu-meso-2,6-diaminopimeloyl-D-ala-D-ala + UDP in the cytosol. UDP-N-acetylglucosamine-N-acetylmuramyl-(pentapeptide)pyrophosphoryl-undecaprenol N-acetylglucosamine transferase (EC 2.4.1.227), encoded by Eggerthella_lenta_MR1n12.CDS.1141 or Eggerthella_lenta_MR1n12.CDS.1141_CDS. MetaNetX MNXR55985.
- ATP + Ammonium + Undecaprenyl-diphospho-N-acetylmuramoyl-(N-acetylglucosamine)-L-ala-D-glu-meso-2,6-diaminopimeloyl-D-ala-D-ala => ADP + proton + hydrogenphosphate + Undecaprenyl-diphospho-N-acetylmuramoyl-(N-acetylglucosamine)-L-alanyl-D-glutaminyl-meso-2,6-diaminopimeloyl-D-alanyl-D-alanine in the cytosol. glutamine synthetase (uaagmda) (EC 6.3.1.2), encoded by Eggerthella_lenta_MR1n12.CDS.729_CDS or Eggerthella_lenta_MR1n12.CDS.729. MetaNetX MNXR83021.
- Peptidoglycan polymer (n-1 subunits) + proton + Undecaprenyl-diphospho-N-acetylmuramoyl-(N-acetylglucosamine)-L-ala-D-glu-meso-2,6-diaminopimeloyl-D-ala-D-ala => Peptidoglycan polymer (n subunits) + Carbon dioxide + Undecaprenyl diphosphate in the cytosol. Peptidoglycan subunit synthesis, encoded by Eggerthella_lenta_MR1n12.CDS.1032_CDS or Eggerthella_lenta_MR1n12.CDS.2758 or Eggerthella_lenta_MR1n12.CDS.2758_CDS or Eggerthella_lenta_MR1n12.CDS.1032 or Eggerthella_lenta_MR1n12.CDS.1274 or Eggerthella_lenta_MR1n12.CDS.1274_CDS. MetaNetX MNXR67415.
- Water + Undecaprenyl diphosphate => proton + hydrogenphosphate + Undecaprenyl phosphate in the cytosol. undecaprenyl-diphosphatase (EC 3.6.1.27), encoded by Eggerthella_lenta_MR1n12.CDS.2322_CDS or Eggerthella_lenta_MR1n12.CDS.2322. MetaNetX MNXR55989.
- Peptidoglycan polymer (n-1 subunits) + Prenol-45n teichoic acid-glucose substituted <=> glycerol teichoic acid (n=45), linked, glucose substituted + Undecaprenyl phosphate in the cytosol. Teichoic acid glucose substituted export, encoded by (Eggerthella_lenta_MR1n12.CDS.751 or Eggerthella_lenta_MR1n12.CDS.751_CDS or Eggerthella_lenta_MR1n12.CDS.759_CDS or Eggerthella_lenta_MR1n12.CDS.759) and (Eggerthella_lenta_MR1n12.CDS.752 or Eggerthella_lenta_MR1n12.CDS.752_CDS). MetaNetX MNXR28653.
- Peptidoglycan polymer (n-1 subunits) + Prenol-45n teichoic acid <=> glycerol teichoic acid (n=45), linked, unsubstituted + Undecaprenyl phosphate in the cytosol. Teichoic acid unsubstituted export, encoded by (Eggerthella_lenta_MR1n12.CDS.752 or Eggerthella_lenta_MR1n12.CDS.752_CDS) and (Eggerthella_lenta_MR1n12.CDS.759_CDS or Eggerthella_lenta_MR1n12.CDS.751 or Eggerthella_lenta_MR1n12.CDS.751_CDS or Eggerthella_lenta_MR1n12.CDS.759). MetaNetX MNXR28652.
- Prenol-45n teichoic acid + 45 UDPglucose <=> 45 proton + Prenol-45n teichoic acid-glucose substituted + 45 UDP in the cytosol. Polyglycerol-phosphate alpha-glucosyltransferase, no gene assigned. MetaNetX MNXR80491.
- Ethanolamine => Acetaldehyde + Ammonium in the cytosol. Ethanolamine ammonia-lyase (EC 4.3.1.7), encoded by Eggerthella_lenta_MR1n12.CDS.2493_CDS or Eggerthella_lenta_MR1n12.CDS.2493. Rhea 15316; KEGG R00749; MetaNetX MNXR97968.
- Acetyl-CoA + D-Glucosamine 1-phosphate => N-Acetyl-D-glucosamine 1-phosphate + Coenzyme A + proton in the cytosol. glucosamine-1-phosphate N-acetyltransferase (EC 2.3.1.157), encoded by (Eggerthella_lenta_MR1n12.CDS.1775_CDS or Eggerthella_lenta_MR1n12.CDS.1775) and (Eggerthella_lenta_MR1n12.CDS.1775 or Eggerthella_lenta_MR1n12.CDS.1775_CDS). MetaNetX MNXR2417.
- ATP + Ammonium + Undecaprenyl-diphospho-N-acetylmuramoyl-(N-acetylglucosamine)-L-alanyl-D-glutamyl-L-lysyl-D-alanyl-D-alanine => ADP + proton + hydrogenphosphate + Undecaprenyl-diphospho-N-acetylmuramoyl-(N-acetylglucosamine)-L-alanyl-D-glutaminyl-L-lysyl-D-alanyl-D-alanine in the cytosol. glutamine synthetase (uaaAgld) (EC 6.3.1.2), encoded by Eggerthella_lenta_MR1n12.CDS.729 or Eggerthella_lenta_MR1n12.CDS.729_CDS. MetaNetX MNXR83019.
- Glycerol 3-phosphate + fa6coa,Iso-C16:0 CoA Isohexadecanoyl-CoA <=> 1-hexadecanoyl-sn-glycerol 3-phosphate + Coenzyme A in the cytosol. Hexadecanoyl(palmitoyl)-glycerol-3-phosphate O-acyltransferase, encoded by (Eggerthella_lenta_MR1n12.CDS.867_CDS or Eggerthella_lenta_MR1n12.CDS.867) and (Eggerthella_lenta_MR1n12.CDS.897_CDS or Eggerthella_lenta_MR1n12.CDS.897). MetaNetX MNXR80496.
- D-Glucosamine 1-phosphate <=> D-Glucosamine 6-phosphate in the cytosol. phosphoglucosamine mutase (EC 5.4.2.10), encoded by Eggerthella_lenta_MR1n12.CDS.504 or Eggerthella_lenta_MR1n12.CDS.1532_CDS or Eggerthella_lenta_MR1n12.CDS.1532 or Eggerthella_lenta_MR1n12.CDS.504_CDS. MetaNetX MNXR4183.
- Glycerol 3-phosphate + Stearoyl-CoA (n-C18:0CoA) => 1-octadecanoyl-sn-glycerol 3-phosphate + Coenzyme A in the cytosol. Stearoyl-glycerol-3-phosphate O-acyltransferase, encoded by (Eggerthella_lenta_MR1n12.CDS.897 or Eggerthella_lenta_MR1n12.CDS.897_CDS) and (Eggerthella_lenta_MR1n12.CDS.867_CDS or Eggerthella_lenta_MR1n12.CDS.867). MetaNetX MNXR92341.
- Glycerol 3-phosphate + Tetradecanoyl-CoA (n-C14:0CoA) <=> 1-tetradecanoyl-sn-glycerol 3-phosphate + Coenzyme A in the cytosol. Tetradecanoyl-CoA(myristoyl)-glycerol-3-phosphate O-acyltransferase, encoded by (Eggerthella_lenta_MR1n12.CDS.897_CDS or Eggerthella_lenta_MR1n12.CDS.897) and (Eggerthella_lenta_MR1n12.CDS.867_CDS or Eggerthella_lenta_MR1n12.CDS.867). MetaNetX MNXR28660.
- dTDP-4-dehydro-6-deoxy-alpha-D-glucose(2-) => dTDP-4-dehydro-6-deoxy-L-mannose(2-) in the cytosol. DTDP-4-Dehydrorhamnose 3, 5-Epimerase (EC 5.1.3.13), encoded by Eggerthella_lenta_MR1n12.CDS.762 or Eggerthella_lenta_MR1n12.CDS.762_CDS. MetaNetX MNXR74752.
- 24 CDPglycerol + Diglucosyl-1,2 dimyristoylglycerol <=> 24 CMP + 24 proton + Myristoyllipoteichoic acid (n=24), linked, unsubstituted in the cytosol. myristoyl-lipoteichoic acid synthesis (n=24), linked, unsubstituted (EC 2.7.8.12), encoded by Eggerthella_lenta_MR1n12.CDS.748_CDS or Eggerthella_lenta_MR1n12.CDS.748. MetaNetX MNXR28747.
- 24 D-alanine + 24 ATP + Myristoyllipoteichoic acid (n=24), linked, unsubstituted => 24 AMP + 24 Water + Myristoyllipoteichoic acid (n=24), linked, D-alanine substituted + 24 Diphosphate in the cytosol. Myristoyl-lipoteichoic acid synthesis n=24 unlinked D-alanine substituted, encoded by Eggerthella_lenta_MR1n12.CDS.33 or Eggerthella_lenta_MR1n12.CDS.33_CDS. MetaNetX MNXR94336.
- Myristoyllipoteichoic acid (n=24), linked, unsubstituted + 24 UDP-N-acetyl-alpha-D-glucosamine(2-) <=> 24 proton + Myristoyllipoteichoic acid (n=24), linked, N-acetyl-D-glucosamine + 24 UDP in the cytosol. myristoyl-lipoteichoic acid synthesis (n=24), linked, N-acetylglucosamine substituted (EC 2.7.8.-), encoded by Eggerthella_lenta_MR1n12.CDS.754 or Eggerthella_lenta_MR1n12.CDS.754_CDS. MetaNetX MNXR67455.
- 24 CDPglycerol + Diglucosyl-1,2 dipalmitoylglycerol <=> 24 CMP + 24 proton + Palmitoyllipoteichoic acid (n=24), linked, unsubstituted in the cytosol. palmitoyl-lipoteichoic acid synthesis (n=24), linked, unsubstituted (EC 2.7.8.12), encoded by Eggerthella_lenta_MR1n12.CDS.748_CDS or Eggerthella_lenta_MR1n12.CDS.748. MetaNetX MNXR28746.
- 24 D-alanine + 24 ATP + Palmitoyllipoteichoic acid (n=24), linked, unsubstituted => 24 AMP + 24 Water + Palmitoyllipoteichoic acid (n=24), linked, D-alanine substituted + 24 Diphosphate in the cytosol. Palmitoyl-lipoteichoic acid synthesis n=24 unlinked D-alanine substituted, encoded by Eggerthella_lenta_MR1n12.CDS.33_CDS or Eggerthella_lenta_MR1n12.CDS.33. MetaNetX MNXR28773.
- Palmitoyllipoteichoic acid (n=24), linked, unsubstituted + 24 UDP-N-acetyl-alpha-D-glucosamine(2-) <=> 24 proton + Palmitoyllipoteichoic acid (n=24), linked, N-acetyl-D-glucosamine + 24 UDP in the cytosol. palmitoyl-lipoteichoic acid synthesis (n=24), linked, N-acetylglucosamine substituted (EC 2.7.8.-), encoded by Eggerthella_lenta_MR1n12.CDS.754 or Eggerthella_lenta_MR1n12.CDS.754_CDS. MetaNetX MNXR67454.
- 24 CDPglycerol + Diglucosyl-1,2 distearoylglycerol <=> 24 CMP + 24 proton + Stearoyllipoteichoic acid (n=24), linked, unsubstituted in the cytosol. stearoyl-lipoteichoic acid synthesis (n=24), linked, unsubstituted (EC 2.7.8.12), encoded by Eggerthella_lenta_MR1n12.CDS.748_CDS or Eggerthella_lenta_MR1n12.CDS.748. MetaNetX MNXR28748.
- 24 D-alanine + 24 ATP + Stearoyllipoteichoic acid (n=24), linked, unsubstituted => 24 AMP + 24 Water + 24 Diphosphate + Stearoyllipoteichoic acid (n=24), linked, D-alanine substituted in the cytosol. Stearoyl-lipoteichoic acid synthesis n=24 unlinked D-alanine substituted, encoded by Eggerthella_lenta_MR1n12.CDS.33_CDS or Eggerthella_lenta_MR1n12.CDS.33. MetaNetX MNXR28775.
- Stearoyllipoteichoic acid (n=24), linked, unsubstituted + 24 UDP-N-acetyl-alpha-D-glucosamine(2-) <=> 24 proton + Stearoyllipoteichoic acid (n=24), linked, N-acetyl-D-glucosamine + 24 UDP in the cytosol. stearoyl-lipoteichoic acid synthesis (n=24), linked, N-acetylglucosamine substituted (EC 2.7.8.-), encoded by Eggerthella_lenta_MR1n12.CDS.754_CDS or Eggerthella_lenta_MR1n12.CDS.754. MetaNetX MNXR67456.
- 24 CDPglycerol + Diglucosyl-1,2 dianteisopentadecanoylglycerol <=> Anteisopentadecanoyllipoteichoic acid (n=24), linked, unsubstituted + 24 CMP + 24 proton in the cytosol. anteisopentadecanoyl-lipoteichoic acid synthesis (n=24), linked, unsubstituted (EC 2.7.8.12), encoded by Eggerthella_lenta_MR1n12.CDS.748_CDS or Eggerthella_lenta_MR1n12.CDS.748. MetaNetX MNXR28753.
- Anteisopentadecanoyllipoteichoic acid (n=24), linked, unsubstituted + 24 D-alanine + 24 ATP => Anteisopentadecanoyllipoteichoic acid (n=24), linked, D-alanine substituted + 24 AMP + 24 Water + 24 Diphosphate in the cytosol. Anteisopentadecanoyl-lipoteichoic acid synthesis n=24 unlinked D-alanine substituted, encoded by Eggerthella_lenta_MR1n12.CDS.33_CDS or Eggerthella_lenta_MR1n12.CDS.33. MetaNetX MNXR80543.
- Anteisopentadecanoyllipoteichoic acid (n=24), linked, unsubstituted + 24 UDP-N-acetyl-alpha-D-glucosamine(2-) <=> Anteisopentadecanoyllipoteichoic acid (n=24), linked, N-acetyl-D-glucosamine + 24 proton + 24 UDP in the cytosol. anteisopentadecanoyl-lipoteichoic acid synthesis (n=24), linked, N-acetylglucosamine substituted (EC 2.7.8.-), encoded by Eggerthella_lenta_MR1n12.CDS.754_CDS or Eggerthella_lenta_MR1n12.CDS.754. MetaNetX MNXR67461.
- 24 CDPglycerol + Diglucosyl-1,2 dianteisoheptadecanoylglycerol <=> Anteisoheptadecanoyllipoteichoic acid (n=24), linked, unsubstituted + 24 CMP + 24 proton in the cytosol. anteisoheptadecanoyl-lipoteichoic acid synthesis (n=24), linked, unsubstituted (EC 2.7.8.12), encoded by Eggerthella_lenta_MR1n12.CDS.748_CDS or Eggerthella_lenta_MR1n12.CDS.748. MetaNetX MNXR28750.
- Anteisoheptadecanoyllipoteichoic acid (n=24), linked, unsubstituted + 24 D-alanine + 24 ATP => Anteisoheptadecanoyllipoteichoic acid (n=24), linked, D-alanine substituted + 24 AMP + 24 Water + 24 Diphosphate in the cytosol. Anteisoheptadecanoyl-lipoteichoic acid synthesis n=24 unlinked D-alanine substituted, encoded by Eggerthella_lenta_MR1n12.CDS.33_CDS or Eggerthella_lenta_MR1n12.CDS.33. MetaNetX MNXR28777.
- Anteisoheptadecanoyllipoteichoic acid (n=24), linked, unsubstituted + 24 UDP-N-acetyl-alpha-D-glucosamine(2-) <=> Anteisoheptadecanoyllipoteichoic acid (n=24), linked, N-acetyl-D-glucosamine + 24 proton + 24 UDP in the cytosol. anteisoheptadecanoyl-lipoteichoic acid synthesis (n=24), linked, N-acetylglucosamine substituted (EC 2.7.8.-), encoded by Eggerthella_lenta_MR1n12.CDS.754_CDS or Eggerthella_lenta_MR1n12.CDS.754. MetaNetX MNXR67458.
- 24 CDPglycerol + Diglucosyl-1,2 diisotetradecanoylglycerol <=> 24 CMP + 24 proton + Isotetradecanoyllipoteichoic acid (n=24), linked, unsubstituted in the cytosol. isotetradecanoyl-lipoteichoic acid synthesis (n=24), linked, unsubstituted (EC 2.7.8.12), encoded by Eggerthella_lenta_MR1n12.CDS.748_CDS or Eggerthella_lenta_MR1n12.CDS.748. MetaNetX MNXR28751.
- 24 D-alanine + 24 ATP + Isotetradecanoyllipoteichoic acid (n=24), linked, unsubstituted => 24 AMP + 24 Water + Isotetradecanoyllipoteichoic acid (n=24), linked, D-alanine substituted + 24 Diphosphate in the cytosol. Isotetradecanoyl-lipoteichoic acid synthesis n=24 unlinked D-alanine substituted, encoded by Eggerthella_lenta_MR1n12.CDS.33_CDS or Eggerthella_lenta_MR1n12.CDS.33. MetaNetX MNXR28778.
- Isotetradecanoyllipoteichoic acid (n=24), linked, unsubstituted + 24 UDP-N-acetyl-alpha-D-glucosamine(2-) <=> 24 proton + Isotetradecanoyllipoteichoic acid (n=24), linked, N-acetyl-D-glucosamine + 24 UDP in the cytosol. isotetradecanoyl-lipoteichoic acid synthesis (n=24), linked, N-acetylglucosamine substituted (EC 2.7.8.-), encoded by Eggerthella_lenta_MR1n12.CDS.754 or Eggerthella_lenta_MR1n12.CDS.754_CDS. MetaNetX MNXR67459.
- 24 CDPglycerol + Diglucosyl-1,2 diisopentadecanoylglycerol <=> 24 CMP + 24 proton + Isopentadecanoyllipoteichoic acid (n=24), linked, unsubstituted in the cytosol. isopentadecanoyl-lipoteichoic acid synthesis (n=24), linked, unsubstituted (EC 2.7.8.12), encoded by Eggerthella_lenta_MR1n12.CDS.748_CDS or Eggerthella_lenta_MR1n12.CDS.748. MetaNetX MNXR28752.
- 24 D-alanine + 24 ATP + Isopentadecanoyllipoteichoic acid (n=24), linked, unsubstituted => 24 AMP + 24 Water + Isopentadecanoyllipoteichoic acid (n=24), linked, D-alanine substituted + 24 Diphosphate in the cytosol. Isopentadecanoyl-lipoteichoic acid synthesis n=24 unlinked D-alanine substituted, encoded by Eggerthella_lenta_MR1n12.CDS.33 or Eggerthella_lenta_MR1n12.CDS.33_CDS. MetaNetX MNXR28779.
- Isopentadecanoyllipoteichoic acid (n=24), linked, unsubstituted + 24 UDP-N-acetyl-alpha-D-glucosamine(2-) <=> 24 proton + Isopentadecanoyllipoteichoic acid (n=24), linked, N-acetyl-D-glucosamine + 24 UDP in the cytosol. isopentadecanoyl-lipoteichoic acid synthesis (n=24), linked, N-acetylglucosamine substituted (EC 2.7.8.-), encoded by Eggerthella_lenta_MR1n12.CDS.754 or Eggerthella_lenta_MR1n12.CDS.754_CDS. MetaNetX MNXR67460.
- 24 CDPglycerol + Diglucosyl-1,2 diisohexadecanoylglycerol <=> 24 CMP + 24 proton + Isohexadecanoyllipoteichoic acid (n=24), linked, unsubstituted in the cytosol. isohexadecanoyl-lipoteichoic acid synthesis (n=24), linked, unsubstituted (EC 2.7.8.12), encoded by Eggerthella_lenta_MR1n12.CDS.748_CDS or Eggerthella_lenta_MR1n12.CDS.748. MetaNetX MNXR28754.
- 24 D-alanine + 24 ATP + Isohexadecanoyllipoteichoic acid (n=24), linked, unsubstituted => 24 AMP + 24 Water + Isohexadecanoyllipoteichoic acid (n=24), linked, D-alanine substituted + 24 Diphosphate in the cytosol. Isohexadecanoyl-lipoteichoic acid synthesis n=24 unlinked D-alanine substituted, encoded by Eggerthella_lenta_MR1n12.CDS.33_CDS or Eggerthella_lenta_MR1n12.CDS.33. MetaNetX MNXR28781.
- Isohexadecanoyllipoteichoic acid (n=24), linked, unsubstituted + 24 UDP-N-acetyl-alpha-D-glucosamine(2-) <=> 24 proton + Isohexadecanoyllipoteichoic acid (n=24), linked, N-acetyl-D-glucosamine + 24 UDP in the cytosol. isohexadecanoyl-lipoteichoic acid synthesis (n=24), linked, N-acetylglucosamine substituted (EC 2.7.8.-), encoded by Eggerthella_lenta_MR1n12.CDS.754_CDS or Eggerthella_lenta_MR1n12.CDS.754. MetaNetX MNXR67462.
- 24 CDPglycerol + Diglucosyl-1,2 diisoheptadecanoylglycerol <=> 24 CMP + 24 proton + Isoheptadecanoyllipoteichoic acid (n=24), linked, unsubstituted in the cytosol. isoheptadecanoyl-lipoteichoic acid synthesis (n=24), linked, unsubstituted (EC 2.7.8.12), encoded by Eggerthella_lenta_MR1n12.CDS.748 or Eggerthella_lenta_MR1n12.CDS.748_CDS. MetaNetX MNXR28749.
- 24 D-alanine + 24 ATP + Isoheptadecanoyllipoteichoic acid (n=24), linked, unsubstituted => 24 AMP + 24 Water + Isoheptadecanoyllipoteichoic acid (n=24), linked, D-alanine substituted + 24 Diphosphate in the cytosol. Isoheptadecanoyl-lipoteichoic acid synthesis n=24 unlinked D-alanine substituted, encoded by Eggerthella_lenta_MR1n12.CDS.33 or Eggerthella_lenta_MR1n12.CDS.33_CDS. MetaNetX MNXR28776.
- Isoheptadecanoyllipoteichoic acid (n=24), linked, unsubstituted + 24 UDP-N-acetyl-alpha-D-glucosamine(2-) <=> 24 proton + Isoheptadecanoyllipoteichoic acid (n=24), linked, N-acetyl-D-glucosamine + 24 UDP in the cytosol. isoheptadecanoyl-lipoteichoic acid synthesis (n=24), linked, N-acetylglucosamine substituted (EC 2.7.8.-), encoded by Eggerthella_lenta_MR1n12.CDS.754 or Eggerthella_lenta_MR1n12.CDS.754_CDS. MetaNetX MNXR67457.
- proton + Nicotinamide adenine dinucleotide phosphate - reduced + UDP-N-acetyl-3-O-(1-carboxyvinyl)-D-glucosamine => Nicotinamide adenine dinucleotide phosphate + UDP-N-acetylmuramate in the cytosol. UDP-N-acetylenolpyruvoylglucosamine reductase (EC 1.1.1.158), encoded by Eggerthella_lenta_MR1n12.CDS.794 or Eggerthella_lenta_MR1n12.CDS.1139_CDS or Eggerthella_lenta_MR1n12.CDS.794_CDS or Eggerthella_lenta_MR1n12.CDS.1139. MetaNetX MNXR55988.
- L-alanine + ATP + UDP-N-acetylmuramate => ADP + proton + hydrogenphosphate + UDP-N-acetylmuramoyl-L-alanine in the cytosol. UDP-N-acetylmuramoyl-L-alanine synthetase (EC 6.3.2.8), encoded by Eggerthella_lenta_MR1n12.CDS.1140_CDS or Eggerthella_lenta_MR1n12.CDS.1140. MetaNetX MNXR55986.
- ATP + D-Glutamate + UDP-N-acetylmuramoyl-L-alanine => ADP + proton + hydrogenphosphate + UDP-N-acetylmuramoyl-L-alanyl-D-glutamate in the cytosol. UDP-N-acetylmuramoyl-L-alanyl-D-glutamate synthetase (EC 6.3.2.9), encoded by Eggerthella_lenta_MR1n12.CDS.1143_CDS or Eggerthella_lenta_MR1n12.CDS.1143. MetaNetX MNXR5205.
- ATP + L-lysine + UDP-N-acetylmuramoyl-L-alanyl-D-glutamate <=> ADP + proton + hydrogenphosphate + UDP-N-acetylmuramoyl-L-alanyl-alpha-D-glutamyl-L-lysine in the cytosol. UDP-N-acetylmuramoyl-L-alanyl-D-glutamate:L-lysine ligase, encoded by Eggerthella_lenta_MR1n12.CDS.3247 or Eggerthella_lenta_MR1n12.CDS.3247_CDS.
- meso-2,6-Diaminoheptanedioate + ATP + UDP-N-acetylmuramoyl-L-alanyl-D-glutamate => ADP + proton + hydrogenphosphate + UDP-N-acetylmuramoyl-L-alanyl-D-gamma-glutamyl-meso-2,6-diaminopimelate in the cytosol. UDP-N-acetylmuramoyl-L-alanyl-D-glutamyl-meso-2,6-diaminopimelate synthetase (EC 6.3.2.13), encoded by Eggerthella_lenta_MR1n12.CDS.1146_CDS or Eggerthella_lenta_MR1n12.CDS.1146. MetaNetX MNXR5186.
- D-Alanyl-D-alanine + ATP + UDP-N-acetylmuramoyl-L-alanyl-D-gamma-glutamyl-meso-2,6-diaminopimelate => ADP + proton + hydrogenphosphate + UDP-N-acetylmuramoyl-L-alanyl-D-glutamyl-meso-2,6-diaminopimeloyl-D-alanyl-D-alanine in the cytosol. UDP-N-acetylmuramoyl-L-alanyl-D-glutamyl-meso-2,6-diaminopimeloyl-D-alanyl-D-alanine synthetase (EC 6.3.2.15), no gene assigned. MetaNetX MNXR5251.
- Farnesyl diphosphate + 8 Isopentenyl diphosphate => 8 Diphosphate + Undecaprenyl diphosphate in the cytosol. Undecaprenyl diphosphate synthase (EC 2.5.1.31), encoded by Eggerthella_lenta_MR1n12.CDS.2288 or Eggerthella_lenta_MR1n12.CDS.2288_CDS. MetaNetX MNXR55990.